# Protein biosynthesis > aminoacyl-tRNA synthetase activities > cysteine-tRNA ligase

Organism: Medicago truncatula
Source: MapMan bin assignment (PLAZA 5.0)

Genes assigned to this bin (3):
- Medtr1g110350
- Medtr3g106560
- Medtr6g072080

Identifier: 17.2.5
Parent bin: Protein biosynthesis > aminoacyl-tRNA synthetase activities
